Polypeptide chain elongation in Leptotrichia shahii

Class: Protein biosynthesis. Proteins placed by automatic annotation (unreviewed entries).

Other members. Genes: efp (JCM16776_1370, A0A510JP53)
